AGORA2 Lactobacillus crispatus FB077 07: Flavonoid, isoflavonoid, and polyphenol metabolism
Organism: Lactobacillus crispatus FB077 07
17 reactions and 20 genes.
Reactions are grouped by the subsystem they have in other AGORA2 strains.

1. S-Adenosyl-L-methionine:zymosterol C-methyltransferase
   S-Adenosyl-L-methionine + zymosterol ⇌ S-Adenosyl-L-homocysteine + Fecosterol + H+  (cytoplasm)
   Genes: WP_005722891.1 or HMPREF9249_RS06970

2. S-Adenosyl-L-methionine: Cycloartenol Methyltransferase
   S-Adenosyl-L-methionine + Cycloartenol ⇌ 24-Methylenecycloartanol + S-Adenosyl-L-homocysteine + H+  (cytoplasm)
   Genes: HMPREF9249_RS06970 or WP_005722891.1

3. S-Adenosyl-L-methionine:5,7,4-trihydroxyflavone 4-O-methyltransferase
   S-Adenosyl-L-methionine + Apigenin ⇌ Acacetin + S-Adenosyl-L-homocysteine + H+  (cytoplasm)
   Genes: HMPREF9249_RS08855 or WP_005728473.1

4. hydroxycinnamoyl-CoA:anthocyanidin 3,5-diglucoside 5-O-glucoside-6-O-hydroxycinnamoyltransferase
   Caffeoyl-CoA + Pelargonidin 3,5-di-beta-D-glucoside ⇌ CoA + H+ + Pelargonidin 3-glucoside 5-caffeoylglucoside  (cytoplasm)
   Genes: HMPREF9249_RS00810

5. hydroxycinnamoyl-CoA:anthocyanidin 3,5-diglucoside 5-O-glucoside-6-O-hydroxycinnamoyltransferase
   Caffeoyl-CoA + Delphinidin 3,5-diglucoside ⇌ CoA + Delphinidin 3-glucoside 5-caffoyl-glucoside + H+  (cytoplasm)
   Genes: HMPREF9249_RS00810

6. hydroxycinnamoyl-CoA:anthocyanidin 3,5-diglucoside 5-O-glucoside-6-O-hydroxycinnamoyltransferase
   4-coumaroyl-CoA(4-) + Pelargonidin 3,5-di-beta-D-glucoside ⇌ Pelargonidin 3-O-beta-D-glucoside 5-O-(6-coumaroyl-beta-D-glucoside) + CoA  (cytoplasm)
   Genes: HMPREF9249_RS00810

7. hydroxycinnamoyl-CoA:anthocyanidin 3,5-diglucoside 5-O-glucoside-6-O-hydroxycinnamoyltransferase
   4-coumaroyl-CoA(4-) + Delphinidin 3,5-diglucoside ⇌ Delphinidin 3-O-beta-D-glucoside 5-O-(6-coumaroyl-beta-D-glucoside) + CoA  (cytoplasm)
   Genes: HMPREF9249_RS00810

8. hydroxycinnamoyl-CoA:anthocyanidin 3,5-diglucoside 5-O-glucoside-6-O-hydroxycinnamoyltransferase
   Caffeoyl-CoA + Cyanin ⇌ Cyanidin 3-glucoside 5-caffeoylglucoside + CoA + H+  (cytoplasm)
   Genes: HMPREF9249_RS00810

9. hydroxycinnamoyl-CoA:anthocyanidin 3,5-diglucoside 5-O-glucoside-6-O-hydroxycinnamoyltransferase
   4-coumaroyl-CoA(4-) + Cyanin ⇌ Cyanidin 3-O-beta-D-glucoside 5-O-(6-coumaroyl-beta-D-glucoside) + CoA  (cytoplasm)
   Genes: HMPREF9249_RS00810

10. 4-Methylumbelliferyl-acetate acylhydrolase
   4-Methylumbelliferyl acetate + H2O ⇌ Acetate + H+ + Hymecromone  (cytoplasm)
   Genes: WP_005729210.1

11. (R)-mandelate:NAD+ 2-oxidoreductase
   NAD+ + (R)-Mandelate ⇌ Benzoylformate + H+ + NADH  (cytoplasm)
   Genes: HMPREF9249_RS04805 or WP_005728103.1

12. (R)-(+)-Citronellal:NAD+ Oxidoreductase
   H2O + NAD+ + (R)-(+)-Citronellal ⇌ Citronellate + 2 H+ + NADH  (cytoplasm)
   Genes: WP_005728103.1 or HMPREF9249_RS04805

13. (S)-(-)-Citronellal:NAD+ Oxidoreductase
   H2O + NAD+ + (S)-3,7-Dimethyloct-6-enal ⇌ Citronellate + 2 H+ + NADH  (cytoplasm)
   Genes: HMPREF9249_RS04805 or WP_005728103.1

14. thiomorpholine-3-carboxylate:NADP+ 5,6-oxidoreductase
   NADP+ + Thiomorpholine 3-carboxylate ⇌ 3,4-Dehydrothiomorpholine-3-carboxylate + H+ + NADPH  (cytoplasm)
   Genes: E6A57_RS09195 [WP_005720960.1] or WP_005720958.1

15. thiomorpholine-3-carboxylate:NAD+ 5,6-oxidoreductase
   NAD+ + Thiomorpholine 3-carboxylate ⇌ 3,4-Dehydrothiomorpholine-3-carboxylate + H+ + NADH  (cytoplasm)
   Genes: WP_005720958.1 or E6A57_RS09195 [WP_005720960.1]

16. violaxanthin-neoxanthin isomerase (epoxide-opening)
   Violaxanthin ⇌ Neoxanthin  (cytoplasm)
   Genes: WP_005718864.1 or WP_005728581.1 or WP_005719217.1 or HMPREF9249_RS00615 or WP_005729452.1 or WP_005720406.1 or HMPREF9249_RS01460 or E6A57_RS02585 [WP_005720898.1] or HMPREF9249_RS03800 or WP_005728282.1

17. violaxanthin-neoxanthin isomerase (epoxide-opening)
   9-cis-Neoxanthin ⇌ 9-cis-Violaxanthin  (cytoplasm)
   Genes: HMPREF9249_RS00615 or WP_005729452.1 or WP_005728581.1 or WP_005719217.1 or WP_005718864.1 or WP_005728282.1 or HMPREF9249_RS03800 or E6A57_RS02585 [WP_005720898.1] or HMPREF9249_RS01460 or WP_005720406.1

Genes: WP_005722891.1, HMPREF9249_RS06970, HMPREF9249_RS00810, WP_005729210.1, HMPREF9249_RS04805, WP_005728103.1, HMPREF9249_RS08855, WP_005728473.1, E6A57_RS09195, WP_005720958.1, WP_005718864.1, WP_005728581.1, WP_005719217.1, HMPREF9249_RS00615, WP_005729452.1, WP_005720406.1, HMPREF9249_RS01460, E6A57_RS02585, HMPREF9249_RS03800, WP_005728282.1